Carbon fixation pathways in prokaryotes - Sinorhizobium americanum
KEGG pathway same00720
Organism: Sinorhizobium americanum (Prokaryotes > Bacteria > Alphaproteobacteria > Sinorhizobium)
Projected from a reference pathway through KEGG orthologs, so not all of it need apply to this organism.
Class: Metabolism > Energy metabolism

Carbon fixation is an important pathway for autotrophs living in various environments. Plants and cyanobacteria fix CO2 as organic compounds using solar energy mainly by the reductive pentose phosphate cycle (also called Calvin cycle, Calvin-Benson cycle, or Calvin-Benson-Bassham cycle). There are, at least, five additional carbon fixation pathways known to exist in autotrophic bacteria and archaea, which differ in reducing compounds, energy source, and oxygen sensitivity of enzymes. (i) The reductive citric acid cycle (Arnon-Buchanan cycle) is found in microaerophiles and anaerobes, such as green sulfur bacteria. In one complete turn of this cycle, four molecules of CO2 are fixed by the enzymes that are sensitive to oxygen, resulting in the production of one molecule of oxaloacetate, which is itself an intermediate of the cycle. (ii) The reductive acetyl-CoA pathway (Wood-Ljungdahl pathway) is found in strictly anaerobic bacteria and archaea (Proteobacteria, Planctomycetes, Spirochaetes, and Euryarchaeota), some of which are methane-forming. A bifunctional enzyme, carbon monoxide dehydrogenase/acetyl-CoA synthase, catalyzes the reactions from CO2 to CO and from CO2 to a methyl group, and then to generate acetyl-CoA. (iii) The 3-hydroxypropionate bicycle is found in some green non-sulphur bacteria of the family Chloroflexaceae. In one complete turn of this bicycle, three molecules of bicarbonate are converted into one molecule of pyruvate. In addition, this bicycle provides the secondary benefit of useful intermediates for biosynthesis: acetyl-CoA, glyoxylate, and succinyl-CoA. (iv) The hydroxypropionate-hydroxybutyrate cycle is found in aerobic Crenarchaeota, Acidianus, Metallosphaera, and Sulfolobales. Some of the intermediates and the carboxylation reactions are the same as in the 3-hydroxypropionate bicycle. One complete turn of this cycle generates two molecules of acetyl-CoA, one of which is reutilized in the the cycle and the other is removed for cell material biosynthesis. (v) The dicarboxylate-hydroxybutyrate cycle was named after its intermediates: succinate (a kind of dicarboxylate) and hydroxybutyrate. This cycle has been found only in Ignicoccus hospitals, a strictly anaerobic hyperthermophilic archaea. Recent genome study suggests that this cycle may exist in Desulfurococcales (to which Ignicoccus belongs) and Thermoproteales (a taxon close to the origin of archaea). The first half of the cycle, from acetyl-CoA to succinate-CoA, corresponds to the reductive citric acid cycle and the latter half of the cycle, from succinate-CoA to two molecules of acetyl-CoA, corresponds to the hydroxypropionate-hydroxybutyrate cycle.

[Phosphate acetyltransferase-acetate kinase pathway, acetyl-CoA => acetate (module M00579, complete in this genome)]
1. Acetyl-CoA <=> Acetyl phosphate. Acetyl-CoA + Orthophosphate <=> CoA + Acetyl phosphate (R00230, EC 2.3.1.8). Catalysed by phosphate acetyltransferase: pta (SAMCFNEI73_Ch2304).
2. Acetyl phosphate <=> Acetate. ATP + Acetate <=> ADP + Acetyl phosphate (R00315, EC 2.7.2.1). Catalysed by acetate kinase: ackA (SAMCFNEI73_Ch2305).

[Reductive citrate cycle (Arnon-Buchanan cycle) (module M00173, partly present)]
1. Acetyl-CoA => Pyruvate. Reaction R01196 or R10866. No gene is listed for this step.
2. Pyruvate => Phosphoenolpyruvate. ATP + Pyruvate + Orthophosphate <=> AMP + Phosphoenolpyruvate + Diphosphate (R00206, EC 2.7.9.1). Catalysed by pyruvate, orthophosphate dikinase: ppdK (SAMCFNEI73_Ch0992).
3. Phosphoenolpyruvate => Oxaloacetate. Reaction R00345. No gene is listed for this step.
  Alternative to steps 2-3: Pyruvate => Oxaloacetate. ATP + Pyruvate + HCO3- <=> ADP + Orthophosphate + Oxaloacetate (R00344, EC 6.4.1.1). Catalysed by pyruvate carboxylase: pyc (SAMCFNEI73_Ch3661), pyc (SAMCFNEI73_pB0457).
4. Oxaloacetate => (S)-Malate. (S)-Malate + NAD+ <=> Oxaloacetate + NADH + H+ (R00342, EC 1.1.1.37). Catalysed by malate dehydrogenase: mdh (SAMCFNEI73_Ch3500).
5. (S)-Malate <=> Fumarate. (S)-Malate <=> Fumarate + H2O (R01082, EC 4.2.1.2). Catalysed by fumarate hydratase, class II: fumC (SAMCFNEI73_Ch2084).
6. Fumarate <=> Succinate. Quinone + Succinate <=> Hydroquinone + Fumarate (R02164, EC 1.3.5.1). Catalysed by succinate dehydrogenase flavoprotein subunit: sdhA (SAMCFNEI73_Ch3505); succinate dehydrogenase iron-sulfur subunit: sdhB (SAMCFNEI73_Ch3504); succinate dehydrogenase cytochrome b subunit: SAMCFNEI73_Ch3507; succinate dehydrogenase membrane anchor subunit: SAMCFNEI73_Ch3506.
7. Succinate => Succinyl-CoA. ATP + Succinate + CoA <=> ADP + Orthophosphate + Succinyl-CoA (R00405, EC 6.2.1.5). Catalysed by succinyl-CoA synthetase alpha subunit: sucD (SAMCFNEI73_Ch3498); succinyl-CoA synthetase beta subunit: sucC (SAMCFNEI73_Ch3499).
8. Succinyl-CoA => 2-Oxoglutarate. Reaction R01197. No gene is listed for this step.
9. 2-Oxoglutarate => Isocitrate. Isocitrate + NADP+ <=> 2-Oxoglutarate + CO2 + NADPH + H+ (R00267, EC 1.1.1.42). Catalysed by isocitrate dehydrogenase: icd (SAMCFNEI73_Ch2021).
10. Isocitrate => cis-Aconitate. Isocitrate <=> cis-Aconitate + H2O (R01900, EC 4.2.1.3). Catalysed by aconitate hydratase: acnA (SAMCFNEI73_Ch3609), acnA (SAMCFNEI73_pC1870).
11. cis-Aconitate => Citrate. Citrate <=> cis-Aconitate + H2O (R01325, EC 4.2.1.3). Catalysed by aconitate hydratase: acnA.
12. Citrate => (3S)-Citryl-CoA. Reaction R01322. No gene is listed for this step.
13. (3S)-Citryl-CoA => Oxaloacetate + Acetyl-CoA. Reaction R00354. No gene is listed for this step.

[Further reactions]
  Acetyl-CoA => Malonyl-CoA. ATP + Acetyl-CoA + HCO3- <=> ADP + Orthophosphate + Malonyl-CoA (R00742, EC 6.4.1.2). Catalysed by acetyl-CoA carboxylase, biotin carboxylase subunit: accC (SAMCFNEI73_Ch1440), accC (SAMCFNEI73_pC1373); acetyl-CoA carboxylase carboxyl transferase subunit alpha: accA (SAMCFNEI73_Ch3050); acetyl-CoA carboxylase carboxyl transferase subunit beta: accD (SAMCFNEI73_Ch0032); acetyl-CoA carboxylase biotin carboxyl carrier protein: accB (SAMCFNEI73_Ch1441), accB (SAMCFNEI73_pC1374).
  (S)-Methylmalonyl-CoA => (R)-Methylmalonyl-CoA. (R)-Methylmalonyl-CoA <=> (S)-Methylmalonyl-CoA (R02765, EC 5.1.99.1). Catalysed by methylmalonyl-CoA/ethylmalonyl-CoA epimerase: SAMCFNEI73_Ch1397, SAMCFNEI73_pB0192.
  (R)-Methylmalonyl-CoA <=> Succinyl-CoA (R00833, EC 5.4.99.2). Catalysed by methylmalonyl-CoA mutase: bhbA (SAMCFNEI73_pB0191), bhbA (SAMCFNEI73_pC0543).
  L-Malyl-CoA <=> Acetyl-CoA + Glyoxylate (R00473, EC 4.1.3.24). Catalysed by malyl-CoA/(S)-citramalyl-CoA lyase: mcl (SAMCFNEI73_pC0656).
  Propanoyl-CoA => L-erythro-3-Methylmalyl-CoA. Propanoyl-CoA + Glyoxylate <=> L-erythro-3-Methylmalyl-CoA (R00934, EC 4.1.3.24). Catalysed by malyl-CoA/(S)-citramalyl-CoA lyase: mcl.
  (3S)-Citramalyl-CoA <=> Acetyl-CoA + Pyruvate (R00237, EC 4.1.3.25). Catalysed by malyl-CoA/(S)-citramalyl-CoA lyase: mcl.
  Acetoacetyl-CoA => Acetyl-CoA. 2 Acetyl-CoA <=> CoA + Acetoacetyl-CoA (R00238, EC 2.3.1.9). Catalysed by acetyl-CoA C-acetyltransferase: fadA (SAMCFNEI73_Ch0526), vraB (SAMCFNEI73_Ch0934), atoB (SAMCFNEI73_Ch3366), phbA (SAMCFNEI73_Ch3646).
  Formate + Tetrahydrofolate => 10-Formyltetrahydrofolate. Tetrahydrofolate + Formate + ATP <=> ADP + Orthophosphate + 10-Formyltetrahydrofolate (R00943, EC 6.3.4.3). Catalysed by formate--tetrahydrofolate ligase: fhs (SAMCFNEI73_Ch2688).
  10-Formyltetrahydrofolate => 5,10-Methenyltetrahydrofolate. 5,10-Methenyltetrahydrofolate + H2O <=> 10-Formyltetrahydrofolate + H+ (R01655, EC 3.5.4.9). Catalysed by methylenetetrahydrofolate dehydrogenase (NADP+) / methenyltetrahydrofolate cyclohydrolase: folD (SAMCFNEI73_Ch0698), SAMCFNEI73_pC1015.
  5,10-Methenyltetrahydrofolate => 5,10-Methylenetetrahydrofolate. 5,10-Methylenetetrahydrofolate + NADP+ <=> 5,10-Methenyltetrahydrofolate + NADPH (R01220, EC 1.5.1.5). Catalysed by methylenetetrahydrofolate dehydrogenase (NADP+) / methenyltetrahydrofolate cyclohydrolase: folD, SAMCFNEI73_pC1015.
  5,10-Methylenetetrahydrofolate => 5-Methyltetrahydrofolate. 5-Methyltetrahydrofolate + NAD+ <=> 5,10-Methylenetetrahydrofolate + NADH + H+ (R07168, EC 1.5.1.54). Catalysed by methylenetetrahydrofolate reductase (NADH): SAMCFNEI73_Ch2223, metF (SAMCFNEI73_Ch2487).
  Acetate => Acetyl-CoA. ATP + Acetate + CoA <=> AMP + Diphosphate + Acetyl-CoA (R00235, EC 6.2.1.1). Catalysed by acetyl-CoA synthetase: SAMCFNEI73_Ch3002, acsA (SAMCFNEI73_Ch3712), acsA (SAMCFNEI73_pB0360).

[Compounds on the reference map, across all species]
CO2; Pyruvate; Acetyl-CoA; 2-Oxoglutarate; Acetate; Oxaloacetate; Succinate; Glyoxylate; Formate; Phosphoenolpyruvate; Malonyl-CoA; Succinyl-CoA; Propanoyl-CoA; Tetrahydrofolate; Fumarate; 5,10-Methylenetetrahydrofolate; (S)-Malate; Citrate; 3-Oxopropanoate; Acetyl phosphate; Succinate semialdehyde; 10-Formyltetrahydrofolate; CO; HCO3-; Isocitrate; Acetoacetyl-CoA; cis-Aconitate; 5-Methyltetrahydrofolate; 5,10-Methenyltetrahydrofolate; (3S)-Citryl-CoA; (S)-Methylmalonyl-CoA; Crotonoyl-CoA; Propenoyl-CoA; 4-Hydroxybutanoic acid; (3S)-Citramalyl-CoA; 3-Hydroxypropanoate; (S)-3-Hydroxybutanoyl-CoA; (R)-Methylmalonyl-CoA; L-Malyl-CoA; 3-Hydroxypropionyl-CoA; L-erythro-3-Methylmalyl-CoA; 2-Methylfumaryl-CoA; 4-Hydroxybutyryl-CoA; 3-Methylfumaryl-CoA

[Modules complete in this genome]
  Phosphate acetyltransferase-acetate kinase pathway, acetyl-CoA => acetate (M00579)

[Related pathways]
  Carbon fixation by Calvin cycle
